# Cell division > cell cycle organisation > metaphase to anaphase transition > Anaphase-Promoting Complex/Cyclosome (APC/C)-dependent ubiquitination > APC/C E3 ubiquitin protein ligase complex > platform subcomplex > component APC5

Organism: Physcomitrium patens
Source: MapMan bin assignment (MapMan store resource 542)

Genes assigned to this bin (1):
- pp3c3_33140v3.1

Identifier: 13.2.4.1.1.1.3
Parent bin: Cell division > cell cycle organisation > metaphase to anaphase transition > Anaphase-Promoting Complex/Cyclosome (APC/C)-dependent ubiquitination > APC/C E3 ubiquitin protein ligase complex > platform subcomplex
